# Sulfur relay system - Yoonia rhodophyticola
KEGG pathway yrh04122
Organism: Yoonia rhodophyticola (Prokaryotes > Bacteria > Alphaproteobacteria > Yoonia)
Derived from the reference map by orthology, which does not show that the pathway is active here.
Only part of this genome's gene assignments is listed here.
Class: Genetic Information Processing > Folding, sorting and degradation

[Genes]
* mnmA (AABB31_14025): tRNA-uridine 2-sulfurtransferase [K00566; EC 2.8.1.13]
* sseA (AABB31_07980): thiosulfate/3-mercaptopyruvate sulfurtransferase [K01011; EC 2.8.1.1, 2.8.1.2]
* thiS (AABB31_15270): sulfur carrier protein [K03154]
* moaD (AABB31_07060): sulfur-carrier protein [K03636]
* moaC (AABB31_16385): cyclic pyranopterin monophosphate synthase [K03637; EC 4.6.1.17]
* moaB (AABB31_07860): molybdopterin adenylyltransferase [K03638; EC 2.7.7.75]
* moaA (AABB31_12450): GTP 3',8-cyclase [K03639; EC 4.1.99.22]
